A KEGG organism pathway
Organism: Serratia rubidaea (Prokaryotes > Bacteria > Enterobacteria > Serratia)
The steps and any description are KEGG's general ones. This genome's genes are matched to them by orthology.

Reaction sequence 1:
Step 1: D-Glyceraldehyde 3-phosphate + Pyruvate <=> 1-Deoxy-D-xylulose 5-phosphate. Pyruvate + D-Glyceraldehyde 3-phosphate <=> 1-Deoxy-D-xylulose 5-phosphate + CO2 (R05636, EC 2.2.1.7). Catalysed by 1-deoxy-D-xylulose-5-phosphate synthase: AXX16_4109.
Step 2: 1-Deoxy-D-xylulose 5-phosphate => 2-C-Methyl-D-erythritol 4-phosphate. 2-C-Methyl-D-erythritol 4-phosphate + NADP+ <=> 1-Deoxy-D-xylulose 5-phosphate + NADPH + H+ (R05688, EC 1.1.1.267). Catalysed by 1-deoxy-D-xylulose-5-phosphate reductoisomerase: AXX16_1550.
Step 3: 2-C-Methyl-D-erythritol 4-phosphate => 4-(Cytidine 5'-diphospho)-2-C-methyl-D-erythritol. 2-C-Methyl-D-erythritol 4-phosphate + CTP <=> 4-(Cytidine 5'-diphospho)-2-C-methyl-D-erythritol + Diphosphate (R05633, EC 2.7.7.60). Catalysed by 2-C-methyl-D-erythritol 4-phosphate cytidylyltransferase: AXX16_4316.
Step 4: 4-(Cytidine 5'-diphospho)-2-C-methyl-D-erythritol => 2-Phospho-4-(cytidine 5'-diphospho)-2-C-methyl-D-erythritol. 4-(Cytidine 5'-diphospho)-2-C-methyl-D-erythritol + ATP <=> 2-Phospho-4-(cytidine 5'-diphospho)-2-C-methyl-D-erythritol + ADP (R05634, EC 2.7.1.148). Catalysed by 4-diphosphocytidyl-2-C-methyl-D-erythritol kinase: AXX16_2557.
Step 5: 2-Phospho-4-(cytidine 5'-diphospho)-2-C-methyl-D-erythritol => 2-C-Methyl-D-erythritol 2,4-cyclodiphosphate. 2-Phospho-4-(cytidine 5'-diphospho)-2-C-methyl-D-erythritol <=> 2-C-Methyl-D-erythritol 2,4-cyclodiphosphate + CMP (R05637, EC 4.6.1.12). Catalysed by 2-C-methyl-D-erythritol 2,4-cyclodiphosphate synthase: AXX16_4315.
Step 6: 2-C-Methyl-D-erythritol 2,4-cyclodiphosphate => 1-Hydroxy-2-methyl-2-butenyl 4-diphosphate. 2-C-Methyl-D-erythritol 2,4-cyclodiphosphate + 2 Reduced ferredoxin <=> 1-Hydroxy-2-methyl-2-butenyl 4-diphosphate + H2O + 2 Oxidized ferredoxin (R08689, EC 1.17.7.1). Catalysed by (E)-4-hydroxy-3-methylbut-2-enyl-diphosphate synthase: AXX16_1698. Alternatively: 1-Hydroxy-2-methyl-2-butenyl 4-diphosphate + H2O + Oxidized flavodoxin <=> 2-C-Methyl-D-erythritol 2,4-cyclodiphosphate + Reduced flavodoxin (R10859, EC 1.17.7.3). Catalysed by (E)-4-hydroxy-3-methylbut-2-enyl-diphosphate synthase: AXX16_1698.
Step 7: 1-Hydroxy-2-methyl-2-butenyl 4-diphosphate => Isopentenyl diphosphate. 1-Hydroxy-2-methyl-2-butenyl 4-diphosphate + 2 Reduced ferredoxin + 2 H+ <=> Isopentenyl diphosphate + 2 Oxidized ferredoxin + H2O (R05884, EC 1.17.7.4). Catalysed by 4-hydroxy-3-methylbut-2-en-1-yl diphosphate reductase: AXX16_4461.
Step 8: Isopentenyl diphosphate <=> Dimethylallyl diphosphate (R01123, EC 5.3.3.2). Catalysed by isopentenyl-diphosphate Delta-isomerase: AXX16_3545.

Reaction sequence 2 (genes listed for only part of it):
Step 1: Dimethylallyl diphosphate + Isopentenyl diphosphate => Geranyl diphosphate. Dimethylallyl diphosphate + Isopentenyl diphosphate <=> Diphosphate + Geranyl diphosphate (R01658, EC 2.5.1.1). Catalysed by farnesyl diphosphate synthase: AXX16_4108.
Step 2: Geranyl diphosphate + Isopentenyl diphosphate => trans,trans-Farnesyl diphosphate. Geranyl diphosphate + Isopentenyl diphosphate <=> Diphosphate + trans,trans-Farnesyl diphosphate (R02003, EC 2.5.1.10). Catalysed by farnesyl diphosphate synthase: AXX16_4108.
Step 3: trans,trans-Farnesyl diphosphate + Isopentenyl diphosphate => Geranylgeranyl diphosphate. Reaction R02061. No gene is listed for this step.

Further reactions:
* trans-Anhydromevalonate 5-phosphate => Isopentenyl phosphate. trans-Anhydromevalonate 5-phosphate <=> Isopentenyl phosphate + CO2 (R12895, EC 4.1.1.126). Catalysed by flavin prenyltransferase: AXX16_1949.
* 1-Hydroxy-2-methyl-2-butenyl 4-diphosphate => Dimethylallyl diphosphate. Dimethylallyl diphosphate + 2 Oxidized ferredoxin + H2O <=> 1-Hydroxy-2-methyl-2-butenyl 4-diphosphate + 2 Reduced ferredoxin + 2 H+ (R08210, EC 1.17.7.4). Catalysed by 4-hydroxy-3-methylbut-2-en-1-yl diphosphate reductase: AXX16_4461.
* trans,trans-Farnesyl diphosphate => di-trans,poly-cis-Undecaprenyl diphosphate. trans,trans-Farnesyl diphosphate + 8 Isopentenyl diphosphate <=> di-trans,poly-cis-Undecaprenyl diphosphate + 8 Diphosphate (R06447, EC 2.5.1.31). Catalysed by undecaprenyl diphosphate synthase: AXX16_1551.
* trans,trans-Farnesyl diphosphate => all-trans-Octaprenyl diphosphate. trans,trans-Farnesyl diphosphate + 5 Isopentenyl diphosphate <=> all-trans-Octaprenyl diphosphate + 5 Diphosphate (R09248, EC 2.5.1.90). Catalysed by octaprenyl-diphosphate synthase: AXX16_0150.

Compounds on the reference map, across all species:
Pyruvate; Acetyl-CoA; D-Glyceraldehyde 3-phosphate; Isopentenyl diphosphate; Dimethylallyl diphosphate; Acetoacetyl-CoA; Geranyl diphosphate; Geranylgeranyl diphosphate; (S)-3-Hydroxy-3-methylglutaryl-CoA; (R)-Mevalonate; trans,trans-Farnesyl diphosphate; (R)-5-Phosphomevalonate; (2E,6E)-Farnesol; (R)-5-Diphosphomevalonate; all-trans-Hexaprenyl diphosphate; cis-1,4-Polyisoprene; 2-trans,6-trans-Farnesal; all-trans-Nonaprenyl diphosphate; all-trans-Octaprenyl diphosphate; all-trans-Heptaprenyl diphosphate; Protein C-terminal S-farnesyl-L-cysteine; di-trans,poly-cis-Undecaprenyl diphosphate; Protein C-terminal S-farnesyl-L-cysteine methyl ester; Phytyl diphosphate; ditrans,polycis-Polyprenyl diphosphate; Polyprenol; 2-C-Methyl-D-erythritol 4-phosphate; 4-(Cytidine 5'-diphospho)-2-C-methyl-D-erythritol; 2-Phospho-4-(cytidine 5'-diphospho)-2-C-methyl-D-erythritol; 1-Deoxy-D-xylulose 5-phosphate; 2-C-Methyl-D-erythritol 2,4-cyclodiphosphate; 1-Hydroxy-2-methyl-2-butenyl 4-diphosphate; Isoprene; 2-cis,6-trans-Farnesyl diphosphate; all-trans-Decaprenyl diphosphate; trans,octacis-Decaprenyl diphosphate; Farnesylcysteine; 2-cis,6-cis-Farnesyl diphosphate; tritrans,heptacis-Undecaprenyl diphosphate; trans,polycis-Polyprenyl diphosphate; S-Farnesyl protein; trans,trans-Farnesyl phosphate; Isopentenyl phosphate; (R)-Mevalonate 3-phosphate; (R)-Mevalonate 3,5-bisphosphate; trans-Anhydromevalonate 5-phosphate

The pathway described above: Terpenoid backbone biosynthesis - Serratia rubidaea
KEGG pathway srz00900
Class: Metabolism > Metabolism of terpenoids and polyketides

Terpenoids, also known as isoprenoids, are a large class of natural products consisting of isoprene (C5) units. There are two biosynthetic pathways, the mevalonate pathway and the non-mevalonate pathway or the MEP/DOXP pathway, for the terpenoid building blocks: isopentenyl diphosphate (IPP) and dimethylallyl diphosphate (DMAPP). The action of prenyltransferases then generates higher-order building blocks: geranyl diphosphate (GPP), farsenyl diphosphate (FPP), and geranylgeranyl diphosphate (GGPP), which are the precursors of monoterpenoids (C10), sesquiterpenoids (C15), and diterpenoids (C20), respectively. Condensation of these building blocks gives rise to the precursors of sterols (C30) and carotenoids (C40). The MEP/DOXP pathway is absent in higher animals and fungi, but in green plants the MEP/DOXP and mevalonate pathways co-exist in separate cellular compartments. The MEP/DOXP pathway, operating in the plastids, is responsible for the formation of essential oil monoterpenes and linalyl acetate, some sesquiterpenes, diterpenes, and carotenoids and phytol. The mevalonate pathway, operating in the cytosol, gives rise to triterpenes, sterols, and most sesquiterpenes.

Modules complete in this genome:
* C10-C20 isoprenoid biosynthesis, bacteria (M00364)
* C5 isoprenoid biosynthesis, non-mevalonate pathway (M00096)

Related pathways:
* Glycolysis / Gluconeogenesis; Ubiquinone and other terpenoid-quinone biosynthesis; Cysteine and methionine metabolism
